Organism: Chitinophaga lutea. Proteins placed by automatic annotation (unreviewed entries).

Sub-pathway: heme O from protoheme
Step 1 of 1: heme o synthase (EC 2.5.1.141). Genes: cyoE (EGT74_07500, A0A3N4PX18)
  heme b + (2E,6E)-farnesyl diphosphate + H2O = Fe(II)-heme o + diphosphate [RHEA:28070]

Pathway: heme O biosynthesis (porphyrin-containing compound metabolism) in Chitinophaga lutea.
